One subsystem of 2792979.8 (emmamglass/bacterialvaginosis_interactions), a genome-scale metabolic model of Gardnerella swidsinskii: 13 reactions and 17 genes.
The model file names no subsystems; reactions are grouped by the subsystem or pathway that their identifiers have in BiGG, VMH, KEGG or MetaCyc, so a group may be only a fragment of its pathway.
Gene identifiers with a prefix, such as gvg:HMPREF0421_20388, appear to be sequence matches in KEGG and can belong to other species.

1. Phosphoglucomutase, EC 5.4.2.2, 5.4.2.7
   Ribose 1-phosphate <=> alpha-D-Ribose 5-phosphate  (cytosol)
   Genes: gvg:HMPREF0421_20388 or sll:SLITO_v1c08020

2. Transketolase, EC 2.2.1.1
   D-Xylulose5-phosphate + alpha-D-Ribose 5-phosphate <=> Glyceraldehyde3-phosphate + Sedoheptulose7-phosphate  (cytosol)
   Genes: gva:HMPREF0424_0902

3. Transaldolase, EC 2.2.1.2
   Glyceraldehyde3-phosphate + Sedoheptulose7-phosphate <=> D-fructose-6-phosphate + D-Erythrose4-phosphate  (cytosol)
   Genes: gva:HMPREF0424_0903

4. D-Fructose 6-phosphate:D-glyceraldehyde-3-phosphate glycolaldehyde transferase, EC 2.2.1.1
   D-Xylulose5-phosphate + D-Erythrose4-phosphate <=> Glyceraldehyde3-phosphate + 6-O-phosphonato-beta-D-fructofuranose  (cytosol)
   Genes: gva:HMPREF0424_0902

5. 6-phosphoglucose dehydrogenase, EC 1.1.1.49
   beta-D-Glucose 6-phosphate + NADP <=> NADPH + H+ + 6-phospho-D-glucono-1-5-lactone  (cytosol)
   Genes: gva:HMPREF0424_0185

6. 6-Phosphogluconolactonase, EC 3.1.1.31
   6-phospho-D-glucono-1-5-lactone + H2O <=> 6-Phospho-D-gluconate + H+  (cytosol)
   Genes: gva:HMPREF0424_0183

7. Phosphogluconate Dehydrogenase (Decarboxylating), EC 1.1.1.351, 1.1.1.44
   NADP + 6-Phospho-D-gluconate <=> NADPH + CO2 + D-Ribulose5-phosphate  (cytosol)
   Genes: snu:SPNA45_01674 or gva:HMPREF0424_0180

8. 5-phosphoribose isomerase, EC 5.3.1.6
   ribose-5-phosphate <=> D-Ribulose5-phosphate  (cytosol)
   Genes: gva:HMPREF0424_0296

9. Erythrose-4-Phosphate Epimerase, EC 5.1.3.1
   D-Ribulose5-phosphate <=> D-Xylulose5-phosphate  (cytosol)
   Genes: gva:HMPREF0424_0803

10. D-Xylulose 5-Phosphate D-Glyceraldehyde-3-Phosphate-Lyase (Adding Phosphate; Acetyl-Phosphate-Forming), EC 4.1.2.22, 4.1.2.9
   Phosphate + D-Xylulose5-phosphate => H2O + Glyceraldehyde3-phosphate + Acetylphosphate  (cytosol)
   Genes: gvg:HMPREF0421_20576

11. Ribokinase, EC 2.7.1.15
   ATP + D-Ribose <=> ADP + H+ + ribose-5-phosphate  (cytosol)
   Genes: gva:HMPREF0424_1334 or mbj:KQ51_01759 or svi:Svir_18020 or phau:PH4a_17015

12. 5-phosphoribose pyrophosphorylase, EC 2.7.6.1
   ribose-5-phosphate + ATP <=> AMP + H+ + PRPP  (cytosol)
   Genes: gva:HMPREF0424_1175 or gva:HMPREF0424_1015

13. Deoxyribokinase, EC 2.7.1.15
   deoxyribose-5-phosphate + ADP + H+ <=> Thyminose + ATP  (cytosol)
   Genes: gva:HMPREF0424_1334 or mbj:KQ51_01759 or svi:Svir_18020 or phau:PH4a_17015

Subsystem: Pentose phosphate pathway